A KEGG organism pathway
Organism: Polaribacter litorisediminis (Prokaryotes > Bacteria > Bacteroidota > Polaribacter)
Genes are placed on KEGG's reference pathway by orthology. The organism may not use every step.

[Genes]
* K8354_06225: endonuclease III [K10773; EC 3.2.2.-, 4.2.99.18]
* K8354_07040: uracil-DNA glycosylase [K03648; EC 3.2.2.27]
* mutY (K8354_14980): A/G-specific adenine glycosylase [K03575; EC 3.2.2.31]
* K8354_12315: DNA-3-methyladenine glycosylase I [K01246; EC 3.2.2.20]
* xth (K8354_14165): exodeoxyribonuclease III [K01142; EC 3.1.11.2]
* polA (K8354_14750): DNA polymerase I [K02335; EC 2.7.7.7]
* recJ (K8354_18065): single-stranded-DNA-specific exonuclease RecJ [K07462; EC 3.1.-.-]
* ligA (K8354_07985): NAD-dependent DNA ligase LigA [K01972; EC 6.5.1.2]

The pathway described above: Base excision repair - Polaribacter litorisediminis
KEGG pathway plit03410
Class: Genetic Information Processing > Replication and repair
